1,4-dihydroxy-2-naphthoate biosynthesis in Streptomyces adustus

Class: Quinol/quinone metabolism. Proteins placed by automatic annotation (unreviewed entries).

Other members. Genes: menC (FNH09_31750, A0A5N8VK59)
